Choristoneura occidentalis granulovirus

Carbohydrate-active enzymes of this genome, by CAZy family (locus or protein name [GenBank protein]).
Taxonomy ID: 364745
Lineage: Viruses; Viruses incertae sedis; Naldaviricetes; Lefavirales; Baculoviridae; Betabaculovirus; Betabaculovirus chofumiferanae
GlycosylTransferases (GT) in 2 proteins; Polysaccharide Lyases (PL) in 2 proteins; Carbohydrate-Binding Modules (CBM) in 1 proteins

GT1 (1): EGT [ABC61249.1]
GT8 (1): P13 [ABC61168.1]
PL23 (2): COGV_gp027 (Odv-e66) [YP_654448.1]; ODV-E66 [ABC61161.1]
CBM14 (1): ORF9 [ABC61143.1]